Protoporphyrin-IX biosynthesis in Pseudoalteromonas ruthenica

Class: Porphyrin-containing compound metabolism. Proteins placed by automatic annotation (unreviewed entries).

Sub-pathway: 5-aminolevulinate from L-glutamyl-tRNA(Glu)
Step 1 of 2: glutamyl-tRNA reductase (EC 1.2.1.70). Genes: hemA (TW72_14145, A0A0F4PQD8)
  (S)-4-amino-5-oxopentanoate + tRNA(Glu) + NADP(+) = L-glutamyl-tRNA(Glu) + NADPH + H(+) [RHEA:12344]
Step 2 of 2: glutamate-1-semialdehyde 2,1-aminomutase (EC 5.4.3.8). Genes: hemL (TW72_11345, A0A0F4PS82)
  (S)-4-amino-5-oxopentanoate = 5-aminolevulinate [RHEA:14265]

Sub-pathway: coproporphyrinogen-III from 5-aminolevulinate
Step 1 of 4: porphobilinogen synthase (EC 4.2.1.24). Genes: TW72_16055 (A0A0F4PIR2)
  2 5-aminolevulinate = porphobilinogen + 2 H2O + H(+) [RHEA:24064]
Step 2 of 4: hydroxymethylbilane synthase (EC 2.5.1.61). Genes: hemC (TW72_05710, A0A0F4Q0Y9)
  4 porphobilinogen + H2O = hydroxymethylbilane + 4 NH4(+) [RHEA:13185]
Step 4 of 4: uroporphyrinogen decarboxylase (EC 4.1.1.37). Genes: hemE (TW72_17855, A0A0F4PMX5)
  uroporphyrinogen III + 4 H(+) = coproporphyrinogen III + 4 CO2 [RHEA:19865]

Sub-pathway: protoporphyrinogen-IX from coproporphyrinogen-III (AdoMet route)
Step 1 of 1: coproporphyrinogen dehydrogenase (EC 1.3.98.3). Genes: TW72_13845 (A0A0F4PWW3)
  coproporphyrinogen III + 2 S-adenosyl-L-methionine = protoporphyrinogen IX + 2 5'-deoxyadenosine + 2 L-methionine + 2 CO2 [RHEA:15425]

Sub-pathway: protoporphyrinogen-IX from coproporphyrinogen-III (O2 route)
Step 1 of 1: coproporphyrinogen oxidase (EC 1.3.3.3). Genes: hemF (TW72_18600, A0A0F4PG75)
  coproporphyrinogen III + O2 + 2 H(+) = protoporphyrinogen IX + 2 CO2 + 2 H2O [RHEA:18257]

Sub-pathway: protoporphyrin-IX from protoporphyrinogen-IX
Step 1 of 1. Genes: TW72_11335 (A0A0F4PTH3)
  protoporphyrinogen IX + 3 A = protoporphyrin IX + 3 AH2 [RHEA:62000]
